# Phenylalanine, tyrosine and tryptophan biosynthesis - Sphingobium indicum UT26S
KEGG pathway sjp00400
Organism: Sphingobium indicum UT26S (Prokaryotes > Bacteria > Alphaproteobacteria > Sphingobium)
The steps and any description are KEGG's general ones. This genome's genes are matched to them by orthology.
Class: Metabolism > Amino acid metabolism

Shikimate pathway, phosphoenolpyruvate + erythrose-4P => chorismate (module M00022, complete in this genome):
1) Phosphoenolpyruvate + D-Erythrose 4-phosphate => 2-Dehydro-3-deoxy-D-arabino-heptonate 7-phosphate. Phosphoenolpyruvate + D-Erythrose 4-phosphate + H2O <=> 2-Dehydro-3-deoxy-D-arabino-heptonate 7-phosphate + Orthophosphate (R01826, EC 2.5.1.54). Catalysed by 3-deoxy-7-phosphoheptulonate synthase: aroF (SJA_C1-33310).
2) 2-Dehydro-3-deoxy-D-arabino-heptonate 7-phosphate => 3-Dehydroquinate. 2-Dehydro-3-deoxy-D-arabino-heptonate 7-phosphate <=> 3-Dehydroquinate + Orthophosphate (R03083, EC 4.2.3.4). Catalysed by 3-dehydroquinate synthase: aro1 (SJA_C1-24040).
3) 3-Dehydroquinate <=> 3-Dehydroshikimate. 3-Dehydroquinate <=> 3-Dehydroshikimate + H2O (R03084, EC 4.2.1.10). Catalysed by 3-dehydroquinate dehydratase II: aroQ (SJA_C1-33190).
4) 3-Dehydroshikimate <=> Shikimate. Shikimate + NADP+ <=> 3-Dehydroshikimate + NADPH + H+ (R02413, EC 1.1.1.25). Catalysed by shikimate dehydrogenase: aroE (SJA_C1-00030).
5) Shikimate => Shikimate 3-phosphate. ATP + Shikimate <=> ADP + Shikimate 3-phosphate (R02412, EC 2.7.1.71). Catalysed by shikimate kinase: aroK (SJA_C1-24030).
6) Shikimate 3-phosphate <=> 5-O-(1-Carboxyvinyl)-3-phosphoshikimate. Phosphoenolpyruvate + Shikimate 3-phosphate <=> Orthophosphate + 5-O-(1-Carboxyvinyl)-3-phosphoshikimate (R03460, EC 2.5.1.19). Catalysed by 3-phosphoshikimate 1-carboxyvinyltransferase: aroA (SJA_C1-21510).
7) 5-O-(1-Carboxyvinyl)-3-phosphoshikimate => Chorismate. 5-O-(1-Carboxyvinyl)-3-phosphoshikimate <=> Chorismate + Orthophosphate (R01714, EC 4.2.3.5). Catalysed by chorismate synthase: aroC (SJA_C1-01730).

Tryptophan biosynthesis, chorismate => tryptophan (module M00023, complete in this genome):
1) Chorismate => Anthranilate. Chorismate + Ammonia <=> Anthranilate + Pyruvate + H2O (R00985, EC 4.1.3.27). Catalysed by anthranilate synthase component I: trpE (SJA_C1-16100); anthranilate synthase component II: trpG (SJA_C1-08380). Alternatively: Chorismate + L-Glutamine <=> Anthranilate + Pyruvate + L-Glutamate (R00986, EC 4.1.3.27). Catalysed by anthranilate synthase component I: trpE; anthranilate synthase component II: trpG.
2) Anthranilate <=> N-(5-Phospho-D-ribosyl)anthranilate. N-(5-Phospho-D-ribosyl)anthranilate + Diphosphate <=> Anthranilate + 5-Phospho-alpha-D-ribose 1-diphosphate (R01073, EC 2.4.2.18). Catalysed by anthranilate phosphoribosyltransferase: trpD (SJA_C1-08390).
3) N-(5-Phospho-D-ribosyl)anthranilate <=> 1-(2-Carboxyphenylamino)-1-deoxy-D-ribulose 5-phosphate (R03509, EC 5.3.1.24). Catalysed by phosphoribosylanthranilate isomerase: trpF (SJA_C1-21350).
4) 1-(2-Carboxyphenylamino)-1-deoxy-D-ribulose 5-phosphate <=> Indoleglycerol phosphate. 1-(2-Carboxyphenylamino)-1-deoxy-D-ribulose 5-phosphate <=> Indoleglycerol phosphate + CO2 + H2O (R03508, EC 4.1.1.48). Catalysed by indole-3-glycerol phosphate synthase: trpC (SJA_C1-08400).
5) Indoleglycerol phosphate <=> L-Tryptophan. L-Serine + Indoleglycerol phosphate <=> L-Tryptophan + D-Glyceraldehyde 3-phosphate + H2O (R02722, EC 4.2.1.20). Catalysed by tryptophan synthase alpha chain: trpA (SJA_C1-21370); tryptophan synthase beta chain: trpB (SJA_C1-21360).

Phenylalanine biosynthesis, chorismate => phenylpyruvate => phenylalanine (module M00024, complete in this genome):
1) Chorismate <=> Prephenate (R01715, EC 5.4.99.5). Catalysed by chorismate mutase: SJA_C1-27670.
2) Prephenate => Phenylpyruvate. Prephenate <=> Phenylpyruvate + H2O + CO2 (R01373, EC 4.2.1.51). Catalysed by prephenate dehydratase: pheA2 (SJA_C1-28970).
3) Phenylpyruvate <=> L-Phenylalanine. L-Phenylalanine + 2-Oxoglutarate <=> Phenylpyruvate + L-Glutamate (R00694, EC 2.6.1.1, 2.6.1.57, 2.6.1.9). Catalysed by aspartate aminotransferase: aspB (SJA_C1-08150); histidinol-phosphate aminotransferase: hisC (SJA_C1-01210), SJA_C1-24720, SJA_C1-24730; aromatic-amino-acid transaminase: SJA_C2-04270.

Tyrosine biosynthesis, chorismate => arogenate => tyrosine (module M00040, complete in this genome):
1) Chorismate <=> Prephenate. Reaction R01715 (SJA_C1-27670), as in step 1 of module M00024.
2) Prephenate => L-Arogenate. Oxaloacetate + L-Arogenate <=> L-Aspartate + Prephenate (R01731, EC 2.6.1.57). Catalysed by aromatic-amino-acid transaminase: SJA_C2-04270.
3) L-Arogenate => L-Tyrosine. L-Arogenate + NAD+ <=> L-Tyrosine + CO2 + NADH + H+ (R00732, EC 1.3.1.43). Catalysed by cyclohexadieny/prephenate dehydrogenase: SJA_C1-01200.

Tyrosine biosynthesis, chorismate => HPP => tyrosine (module M00025, partly present):
1) Chorismate <=> Prephenate. Reaction R01715 (SJA_C1-27670), as in step 1 of module M00024.
2) Prephenate <=> 3-(4-Hydroxyphenyl)pyruvate. Prephenate + NAD+ <=> 3-(4-Hydroxyphenyl)pyruvate + CO2 + NADH + H+ (R01728, EC 1.3.1.12). Catalysed by cyclohexadieny/prephenate dehydrogenase: SJA_C1-01200.
3) 3-(4-Hydroxyphenyl)pyruvate <=> L-Tyrosine. L-Tyrosine + 2-Oxoglutarate <=> 3-(4-Hydroxyphenyl)pyruvate + L-Glutamate (R00734, EC 2.6.1.1, 2.6.1.57, 2.6.1.9). Catalysed by aspartate aminotransferase: aspB; histidinol-phosphate aminotransferase: hisC, SJA_C1-24720, SJA_C1-24730; aromatic-amino-acid transaminase: SJA_C2-04270.

Further reactions:
* L-Arogenate => L-Phenylalanine. L-Arogenate <=> L-Phenylalanine + H2O + CO2 (R00691, EC 4.2.1.51). Catalysed by prephenate dehydratase: pheA2.
* Indoleglycerol phosphate <=> Indole. Indoleglycerol phosphate <=> Indole + D-Glyceraldehyde 3-phosphate (R02340, EC 4.2.1.20). Catalysed by tryptophan synthase alpha chain: trpA; tryptophan synthase beta chain: trpB.
* Indole => L-Tryptophan. L-Serine + Indole <=> L-Tryptophan + H2O (R00674, EC 4.2.1.20). Catalysed by tryptophan synthase alpha chain: trpA; tryptophan synthase beta chain: trpB.
* L-Phenylalanine => L-Tyrosine. Tetrahydrobiopterin + L-Phenylalanine + Oxygen <=> Dihydrobiopterin + L-Tyrosine + H2O (R01795, EC 1.14.16.1). Catalysed by phenylalanine-4-hydroxylase: SJA_C2-00380.

Modules complete in this genome:
* Shikimate pathway, phosphoenolpyruvate + erythrose-4P => chorismate (M00022)
* Tryptophan biosynthesis, chorismate => tryptophan (M00023)
* Phenylalanine biosynthesis, chorismate => phenylpyruvate => phenylalanine (M00024)
* Tyrosine biosynthesis, chorismate => arogenate => tyrosine (M00040)
